Organism: Shewanella amazonensis SB2B. Proteins placed by automatic annotation (unreviewed entries).

Sub-pathway: 5-phospho-alpha-D-ribose 1-diphosphate from D-ribose 5-phosphate (route I)
Step 1 of 1: ribose-phosphate diphosphokinase (EC 2.7.6.1). Genes: prs (Sama_2570, A1S8R6)
  D-ribose 5-phosphate + ATP = 5-phospho-alpha-D-ribose 1-diphosphate + AMP + H(+) [RHEA:15609]

Pathway: 5-phospho-alpha-D-ribose 1-diphosphate biosynthesis (metabolic intermediate biosynthesis) in Shewanella amazonensis SB2B.
